Protein homeostasis > ubiquitin-proteasome system > ubiquitin-fold protein conjugation > URM conjugation
Davidia involucrata, MapMan bin assignment (PLAZA 5.0)

Identifier: 19.2.2.7
Parent bin: Protein homeostasis > ubiquitin-proteasome system > ubiquitin-fold protein conjugation
Child terms with annotated genes: Protein homeostasis > ubiquitin-proteasome system > ubiquitin-fold protein conjugation > URM conjugation > ubiquitin-fold protein (URM1) (3)

Protein homeostasis > ubiquitin-proteasome system > ubiquitin-fold protein conjugation > URM conjugation > ubiquitin-fold protein (URM1) (3):
Dinv28502 Dinv32413 Dinv43747
